Malonyl-CoA biosynthesis in Corynebacterium pseudotuberculosis C231

Class: Lipid metabolism. Proteins placed by automatic annotation (unreviewed entries).

Other members. Genes: CPC231_03060 (D9Q966)
